Ergothioneine biosynthesis in Lentzea albida

Class: Amino-acid biosynthesis. Proteins placed by automatic annotation (unreviewed entries).

Member: glutamate--cysteine ligase (EC 6.3.2.2). Genes: egtA (SAMN04488000_103111, A0A1H9GFZ6)
  L-cysteine + L-glutamate + ATP = gamma-L-glutamyl-L-cysteine + ADP + phosphate + H(+) [RHEA:13285]
Member: L-histidine N(alpha)-methyltransferase (EC 2.1.1.44). Genes: egtD (SAMN04488000_103108, A0A1H9GFW5)
  L-histidine + 3 S-adenosyl-L-methionine = hercynine + 3 S-adenosyl-L-homocysteine + 3 H(+) [RHEA:38471]
Member: gamma-glutamyl hercynylcysteine S-oxide synthase (EC 1.14.99.50). Genes: egtB (SAMN04488000_103110, A0A1H9GG54)
  gamma-L-glutamyl-L-cysteine + hercynine + O2 = gamma-L-glutamyl-hercynylcysteine S-oxide + H2O [RHEA:42672]
Member: gamma-glutamyl hercynylcysteine S-oxide hydrolase (EC 3.5.1.118). Genes: egtC (SAMN04488000_103109, A0A1H9GFW3)
  gamma-L-glutamyl-hercynylcysteine S-oxide + H2O = S-(hercyn-2-yl)-L-cysteine S-oxide + L-glutamate [RHEA:42684]
